Organism: Homo sapiens
Evidence: text mining, prediction, high-throughput screens or automatic expansion of pathway diagrams; not curated as such by hand

Text-mined or predicted regulation:
E2F4 (Transcription factor E2F4) regulates transcription of [this gene product] [HTRIdb, PAZAR, DoRothEA confidence D; PMID 17531812]
Transcription factors without a cited paper, each regulates transcription of [this gene product]: CEBPA, CTCF, EGR1, ESR1, FOXA1, GATA3, STAT1, TFAP2C [PAZAR, DoRothEA confidence D]; SREBF2 [ReMap, DoRothEA confidence D]

Target: SH3GLB2
Identifier: Q9NR46
Protein name: Endophilin-B2